Regulon: maker-scaffold15610-augustus-gene-0.4 targets (part 1 of 2)
Species: Castanea mollissima
Database: PlantRegMap

Genes with the motif in their promoter (1700):
augustus_masked-scaffold00002-abinit-gene-0.14, augustus_masked-scaffold00028-abinit-gene-0.10, augustus_masked-scaffold00052-abinit-gene-1.1, augustus_masked-scaffold00060-abinit-gene-1.16, augustus_masked-scaffold00087-abinit-gene-1.7, augustus_masked-scaffold00133-abinit-gene-0.0, augustus_masked-scaffold00182-abinit-gene-0.10, augustus_masked-scaffold00187-abinit-gene-0.7, augustus_masked-scaffold00195-abinit-gene-1.9, augustus_masked-scaffold00207-abinit-gene-0.3, augustus_masked-scaffold00210-abinit-gene-1.4, augustus_masked-scaffold00215-abinit-gene-1.5, augustus_masked-scaffold00242-abinit-gene-0.14, augustus_masked-scaffold00248-abinit-gene-0.3, augustus_masked-scaffold00256-abinit-gene-0.3, augustus_masked-scaffold00275-abinit-gene-0.7, augustus_masked-scaffold00295-abinit-gene-0.8, augustus_masked-scaffold00308-abinit-gene-0.10, augustus_masked-scaffold00318-abinit-gene-0.3, augustus_masked-scaffold00332-abinit-gene-0.15, augustus_masked-scaffold00388-abinit-gene-0.0, augustus_masked-scaffold00405-abinit-gene-0.15, augustus_masked-scaffold00457-abinit-gene-1.3, augustus_masked-scaffold00491-abinit-gene-0.10, augustus_masked-scaffold00539-abinit-gene-1.4,
augustus_masked-scaffold00545-abinit-gene-0.2, augustus_masked-scaffold00564-abinit-gene-0.4, augustus_masked-scaffold00618-abinit-gene-0.10, augustus_masked-scaffold00619-abinit-gene-0.8, augustus_masked-scaffold00623-abinit-gene-0.0, augustus_masked-scaffold00651-abinit-gene-0.0, augustus_masked-scaffold00772-abinit-gene-0.1, augustus_masked-scaffold00794-abinit-gene-0.18, augustus_masked-scaffold00870-abinit-gene-0.7, augustus_masked-scaffold00891-abinit-gene-0.9, augustus_masked-scaffold00905-abinit-gene-0.8, augustus_masked-scaffold00939-abinit-gene-0.7, augustus_masked-scaffold01033-abinit-gene-0.6, augustus_masked-scaffold01045-abinit-gene-0.3, augustus_masked-scaffold01106-abinit-gene-0.7, augustus_masked-scaffold01149-abinit-gene-0.11, augustus_masked-scaffold01247-abinit-gene-0.1, augustus_masked-scaffold01287-abinit-gene-0.0, augustus_masked-scaffold01341-abinit-gene-0.16, augustus_masked-scaffold01512-abinit-gene-0.6, augustus_masked-scaffold01680-abinit-gene-0.0, augustus_masked-scaffold01692-abinit-gene-0.0, augustus_masked-scaffold01707-abinit-gene-0.10, augustus_masked-scaffold01744-abinit-gene-0.13, augustus_masked-scaffold01768-abinit-gene-0.5,
augustus_masked-scaffold01811-abinit-gene-0.1, augustus_masked-scaffold01838-abinit-gene-0.5, augustus_masked-scaffold01911-abinit-gene-0.0, augustus_masked-scaffold01940-abinit-gene-0.3, augustus_masked-scaffold01972-abinit-gene-0.2, augustus_masked-scaffold02019-abinit-gene-0.7, augustus_masked-scaffold02141-abinit-gene-0.1, augustus_masked-scaffold02259-abinit-gene-0.4, augustus_masked-scaffold02290-abinit-gene-0.1, augustus_masked-scaffold02291-abinit-gene-0.0, augustus_masked-scaffold02422-abinit-gene-0.3, augustus_masked-scaffold02485-abinit-gene-0.7, augustus_masked-scaffold02543-abinit-gene-0.0, augustus_masked-scaffold02698-abinit-gene-0.2, augustus_masked-scaffold02715-abinit-gene-0.3, augustus_masked-scaffold02770-abinit-gene-0.1, augustus_masked-scaffold02878-abinit-gene-0.7, augustus_masked-scaffold02889-abinit-gene-0.8, augustus_masked-scaffold03083-abinit-gene-0.11, augustus_masked-scaffold03300-abinit-gene-0.5, augustus_masked-scaffold03328-abinit-gene-0.6, augustus_masked-scaffold03482-abinit-gene-0.2, augustus_masked-scaffold03608-abinit-gene-0.5, augustus_masked-scaffold03772-abinit-gene-0.0, augustus_masked-scaffold03974-abinit-gene-0.6,
augustus_masked-scaffold04480-abinit-gene-0.2, augustus_masked-scaffold04545-abinit-gene-0.6, augustus_masked-scaffold04612-abinit-gene-0.1, augustus_masked-scaffold04856-abinit-gene-0.1, augustus_masked-scaffold04905-abinit-gene-0.3, augustus_masked-scaffold05103-abinit-gene-0.6, augustus_masked-scaffold05172-abinit-gene-0.0, augustus_masked-scaffold05191-abinit-gene-0.2, augustus_masked-scaffold05371-abinit-gene-0.0, augustus_masked-scaffold05491-abinit-gene-0.5, augustus_masked-scaffold05690-abinit-gene-0.1, augustus_masked-scaffold05752-abinit-gene-0.5, augustus_masked-scaffold05755-abinit-gene-0.4, augustus_masked-scaffold05933-abinit-gene-0.1, augustus_masked-scaffold06039-abinit-gene-0.6, augustus_masked-scaffold06206-abinit-gene-0.4, augustus_masked-scaffold06231-abinit-gene-0.0, augustus_masked-scaffold06366-abinit-gene-0.2, augustus_masked-scaffold06367-abinit-gene-0.0, augustus_masked-scaffold06532-abinit-gene-0.1, augustus_masked-scaffold07236-abinit-gene-0.3, augustus_masked-scaffold07870-abinit-gene-0.1, augustus_masked-scaffold07954-abinit-gene-0.5, augustus_masked-scaffold07973-abinit-gene-0.2, augustus_masked-scaffold08026-abinit-gene-0.3,
augustus_masked-scaffold08120-abinit-gene-0.2, augustus_masked-scaffold08127-abinit-gene-0.2, augustus_masked-scaffold08224-abinit-gene-0.2, augustus_masked-scaffold08418-abinit-gene-0.1, augustus_masked-scaffold08735-abinit-gene-0.0, augustus_masked-scaffold08948-abinit-gene-0.3, augustus_masked-scaffold09068-abinit-gene-0.0, augustus_masked-scaffold09474-abinit-gene-0.0, augustus_masked-scaffold09530-abinit-gene-0.3, augustus_masked-scaffold09579-abinit-gene-0.3, augustus_masked-scaffold09740-abinit-gene-0.0, augustus_masked-scaffold09840-abinit-gene-0.0, augustus_masked-scaffold10114-abinit-gene-0.1, augustus_masked-scaffold10654-abinit-gene-0.0, augustus_masked-scaffold11482-abinit-gene-0.1, augustus_masked-scaffold11645-abinit-gene-0.1, augustus_masked-scaffold11673-abinit-gene-0.0, augustus_masked-scaffold11679-abinit-gene-0.4, augustus_masked-scaffold11789-abinit-gene-0.0, augustus_masked-scaffold11937-abinit-gene-0.0, augustus_masked-scaffold12265-abinit-gene-0.0, augustus_masked-scaffold12702-abinit-gene-0.2, augustus_masked-scaffold14311-abinit-gene-0.1, augustus_masked-scaffold14956-abinit-gene-0.1, augustus_masked-scaffold16195-abinit-gene-0.1,
augustus_masked-scaffold16276-abinit-gene-0.1, augustus_masked-scaffold18531-abinit-gene-0.1, augustus_masked-scaffold19636-abinit-gene-0.0, augustus_masked-scaffold20120-abinit-gene-0.2, augustus_masked-scaffold20354-abinit-gene-0.0, augustus_masked-scaffold20912-abinit-gene-0.1, augustus_masked-scaffold21282-abinit-gene-0.0, augustus_masked-scaffold22073-abinit-gene-0.1, augustus_masked-scaffold23057-abinit-gene-0.0, augustus_masked-scaffold24902-abinit-gene-0.0, augustus_masked-scaffold24985-abinit-gene-0.0, augustus_masked-scaffold25032-abinit-gene-0.1, augustus_masked-scaffold26965-abinit-gene-0.0, augustus_masked-scaffold27403-abinit-gene-0.0, augustus_masked-scaffold30028-abinit-gene-0.0, augustus_masked-scaffold30721-abinit-gene-0.1, augustus_masked-scaffold30944-abinit-gene-0.0, augustus_masked-scaffold30948-abinit-gene-0.0, augustus_masked-scaffold31233-abinit-gene-0.0, augustus_masked-scaffold31694-abinit-gene-0.1, g10066, g10077, g10200, g10209, g10240,
g10326, g10363, g10398, g10473, g10503, g10587, g10810, g10836, g10841, g10850, g10950, g10981, g11052, g11065, g11154, g11172, g11256, g1127, g1135, g11374, g11481, g11491, g11508, g11705, g11746,
g11825, g11831, g11850, g11888, g11978, g12041, g12093, g1211, g12116, g1212, g12162, g12256, g12284, g12339, g1248, g12494, g12646, g12647, g12733, g12747, g12790, g12844, g12873, g13013, g1304,
g13130, g13204, g13216, g13248, g13280, g13294, g13390, g13440, g13441, g13619, g13630, g13720, g13813, g13915, g13937, g14046, g14075, g14131, g14285, g14415, g1448, g14552, g14555, g14565, g14620,
g14631, g14675, g14681, g1475, g14765, g1484, g14858, g14921, g15040, g15097, g15188, g15263, g15357, g15456, g1572, g15739, g15759, g15763, g15861, g15912, g15996, g1609, g16107, g16289, g16382,
g16490, g16496, g16511, g16582, g16694, g16697, g16876, g16953, g17027, g1720, g17324, g17366, g17409, g17461, g17516, g17587, g17760, g17795, g17946, g18049, g1808, g18103, g18215, g18225, g18236,
g18262, g18292, g18329, g18415, g18428, g18486, g18704, g18705, g18788, g1904, g19156, g19304, g19358, g19374, g194, g19410, g19476, g19501, g19545, g19549, g19598, g19599, g19610, g1963, g1964,
g19790, g19843, g19847, g19854, g19956, g19998, g20009, g20010, g20023, g20065, g20079, g20116, g20119, g20127, g20145, g20172, g20173, g20262, g20279, g20285, g20287, g2043, g20479, g20570, g2059,
g20645, g20648, g20652, g20682, g20735, g2075, g20767, g20821, g20829, g20830, g21081, g21216, g21271, g21397, g21444, g21507, g21549, g21550, g21640, g21754, g21821, g21822, g21850, g21861, g21940,
g22011, g22067, g22121, g22149, g22151, g22218, g2223, g22251, g22351, g22356, g22612, g22615, g2267, g22694, g22695, g22744, g22747, g22790, g22834, g22861, g22863, g22864, g22933, g22993, g23082,
g23147, g23302, g23328, g23352, g23531, g23553, g23565, g23570, g23646, g23652, g23674, g23751, g23797, g23799, g23820, g23824, g23831, g23909, g23963, g23973, g24061, g24126, g24144, g24151, g24157,
g24239, g24257, g24427, g24435, g24542, g2458, g24587, g24626, g24676, g24688, g24689, g24737, g2479, g24818, g24832, g24835, g24870, g24898, g24979, g25017, g2519, g25321, g25405, g25517, g25615,
g25640, g25653, g26, g26192, g26370, g26483, g26514, g26643, g26726, g26805, g26821, g26823, g2687, g27202, g27371, g27452, g27486, g27608, g27609, g27671, g27683, g27694, g27725, g27904, g27967,
g27983, g28023, g28078, g28137, g28185, g28192, g28213, g28271, g28353, g2848, g28551, g28552, g28590, g28703, g28705, g28750, g28772, g28946, g28952, g2907, g29102, g29128, g29197, g29230, g29257,
g29341, g29369, g29558, g29564, g29621, g29624, g29632, g29633, g29650, g2974, g29825, g29834, g29840, g29897, g29941, g29975, g30046, g30060, g3009, g30128, g30152, g30231, g30268, g30272, g30392,
g30468, g30480, g30576, g30598, g30681, g3076, g30778, g30886, g309, g30937, g31145, g31196, g31247, g31274, g31435, g31740, g31764, g31832, g31930, g31999, g3202, g32085, g32114, g3214, g32276,
g32427, g32442, g32474, g32641, g32643, g32764, g32772, g32817, g32826, g32894, g32909, g32939, g32974, g33028, g33101, g33125, g33143, g33151, g33158, g33181, g33191, g3320, g33280, g33379, g33427,
g335, g33678, g33778, g33832, g33920, g33967, g33968, g34044, g34078, g3413, g34177, g34248, g34249, g34262, g34263, g34331, g34504, g34551, g34566, g34577, g34651, g34861, g34872, g34890, g3516,
g35200, g35483, g35521, g35586, g35625, g3568, g35687, g35782, g35822, g36020, g36081, g36205, g36236, g36260, g36345, g36400, g36469, g3666, g3667, g36675, g3668, g36728, g36962, g37001, g37089,
g37214, g37247, g37326, g3737, g37439, g37462, g37489, g37492, g37493, g37537, g37589, g37604, g37657, g37750, g37757, g37927, g38111, g38234, g3833, g38353, g38418, g38707, g38728, g38751, g38781,
g38843, g38887, g3901, g39093, g39095, g39298, g39305, g39499, g3951, g3959, g39667, g39701, g39775, g39969, g40011, g40020, g40203, g40235, g40302, g40471, g40526, g40669, g40750, g4077, g40789,
g40790, g40899, g40918, g41002, g41069, g4111, g41199, g4135, g41416, g41640, g4174, g41867, g42024, g42032, g42073, g42130, g4214, g42163, g42186, g42206, g42249, g42358, g42525, g42548, g42564,
g42570, g42574, g42647, g4267, g42724, g42727, g4275, g42781, g42807, g42829, g42858, g43081, g43115, g43278, g4328, g43406, g4346, g43468, g43496, g43529, g4353, g43575, g43625, g43676, g4386,
g43871, g43883, g43904, g43946, g43962, g44074, g44100, g44140, g44188, g44450, g44451, g44481, g44657, g4476, g44789, g44874, g44951, g44961, g45001, g45182, g45194, g45208, g45274, g453, g45332,
g45353, g45354, g45427, g45510, g45511, g45597, g45715, g4580, g45805, g45926, g45942, g45981, g46136, g46236, g46323, g46333, g46442, g46510, g46543, g4670, g46734, g46735, g46788, g46997, g47147,
g47275, g47309, g47337, g47414, g47434, g47478, g47513, g4752, g47778, g47943, g48016, g4805, g48159, g48199, g48443, g48538, g48596, g48635, g4866, g48670, g4870, g48703, g48741, g48817, g4887,
g48948, g49045, g49162, g49170, g492, g49207, g4930, g49335, g49363, g49390, g49644, g49672, g49758, g49759, g49784, g50158, g50174, g50180, g50191, g50193, g50196, g50201, g5021, g50281, g50402,
g50438, g50440, g50457, g50522, g50585, g50637, g50643, g50777, g51039, g51104, g51126, g51208, g51308, g51321, g51323, g51451, g51532, g51562, g51699, g5187, g5188, g51882, g51896, g5204, g52047,
g52070, g52326, g5244, g52446, g52621, g52645, g52717, g52718, g52724, g52727, g52829, g52856, g52870, g52933, g52951, g52952, g53104, g53134, g53243, g53254, g53290, g53375, g53394, g53493, g53574,
g53577, g53791, g53824, g54002, g5403, g54030, g54046, g54080, g54116, g54168, g5425, g54271, g54291, g54332, g54364, g54518, g54547, g54552, g54655, g54752, g54759, g54888, g54904, g55034, g55187,
g55196, g55257, g5528, g55287, g55383, g55458, g55518, g55519, g55539, g5555, g55588, g55639, g55640, g55667, g55676, g55696, g55757, g55783, g55789, g55874, g55881, g5592, g55974, g56016, g56120,
g56248, g56316, g56322, g5640, g56411, g56460, g56517, g56527, g56792, g56812, g56855, g56873, g56891, g56892, g56945, g57087, g57193, g57354, g57365, g57395, g57396, g57422, g577, g57823, g57855,
g57907, g57934, g57938, g58001, g58022, g58144, g58243, g58435, g58551, g5857, g58590, g58647, g58672, g58758, g58793, g58836, g58847, g58858, g58882, g58972, g59007, g59078, g59093, g59230, g59279,
g59287, g59289, g59311, g59336, g59378, g59397, g59458, g59705, g59729, g59739, g59769, g60021, g60077, g60084, g60178, g60262, g60312, g60338, g60379, g60434, g60535, g60583, g60665, g60841, g60931,
g61163, g61170, g61239, g61246, g61282, g6146, g61488, g6150, g61601, g61611, g61708, g61716, g61740, g61864, g61942, g62099, g62100, g62114, g62146, g62273, g62300, g62591, g62647, g62650, g62651,
g62738, g62753, g62797, g62798, g62859, g62947, g62996, g63001, g63248, g6338, g63424, g63438, g63477, g63513, g63551, g637, g6370, g63725, g63877, g63902, g64121, g64127, g6422, g64257, g64316,
g6434, g64470, g64483, g64534, g64638, g64654, g64661, g64725, g64849, g64909, g64923, g64981, g65001, g65079, g65188, g6530, g6532, g6537, g65421, g65482, g65544, g65608, g65645, g6570, g65910,
g65912, g65952, g6601, g66033, g66110, g66152, g66194, g66241, g66306, g66307, g66437, g66484, g66490, g66493, g66523, g6662, g66651, g6666, g66728, g66747, g66771, g66911, g6697, g66973, g67113,
g6730, g67327, g67346, g67411, g67448, g67608, g6776, g67795, g67920, g67978, g67979, g68028, g68164, g68225, g68242, g68254, g68301, g6838, g68398, g68591, g68597, g68607, g68768, g68891, g68959,
g68981, g69027, g69032, g69059, g69335, g69388, g69646, g6966, g69955, g70081, g70135, g70251, g70281, g70410, g705, g7052, g70588, g70910, g70920, g70922, g70986, g71065, g71253, g71283, g71308,
g71530, g71638, g71773, g71870, g7199, g72037, g72043, g72079, g72088, g72198, g72332, g72342, g72407, g72416, g72425, g72601, g7265, g72751, g72760, g72775, g72781, g72782, g72949, g72963, g72984,
g73100, g73149, g73209, g73233, g73351, g7337, g73476, g73497, g73567, g73568, g73648, g73833, g73895, g73969, g7412, g74460, g74550, g74689, g74831, g74842, g74843, g74945, g7508, g75097, g75274,
g75313, g7536, g75434, g75733, g75734, g75750, g76005, g76012, g76052, g76117, g76202, g7634, g76367, g76377, g76416, g76438, g7658, g76633, g7666, g76690, g76691, g76705, g76771, g76775, g76834,
g76925, g77063, g77080, g77150, g77193, g77201, g77223, g77288, g77340, g77453, g77454, g77468, g77487, g78027, g78186, g7821, g78236, g78462, g78487, g78533, g78630, g78822, g78862, g78875, g78955,
g79139, g79140, g79171, g7918, g79200, g79234, g79235, g79297, g79454, g79455, g79474, g79557, g79588, g7973, g79908, g7999, g80008, g80009, g80069, g80112, g80159, g80251, g8030, g8048, g810,
g8224, g8306, g8324, g8456, g8542, g860, g8630, g8724, g876, g8772, g8803, g891, g8952, g90, g9067, g907, g9178, g9233, g9289, g940, g9413, g9423, g9458, g9519, g9589,
g9631, g9640, g9671, g9672, g9784, g98, g9802, g9832, g9889, g9905, g9925, g9926, g9971, g9996, maker-scaffold00003-augustus-gene-2.37, maker-scaffold00005-augustus-gene-0.27, maker-scaffold00010-augustus-gene-0.35, maker-scaffold00015-augustus-gene-1.27, maker-scaffold00022-augustus-gene-1.34, maker-scaffold00024-augustus-gene-2.20, maker-scaffold00030-snap-gene-2.15, maker-scaffold00033-snap-gene-1.42, maker-scaffold00038-snap-gene-1.31, maker-scaffold00042-augustus-gene-1.40, maker-scaffold00045-snap-gene-1.66
